EMBL GEMs Saccharopolyspora jiangxiensis CGMCC 4 3529: Exchange and demand reactions
Organism: Saccharopolyspora jiangxiensis CGMCC 4 3529
191 reactions.

Boundary reactions, extracellular space, both ways: (S)-Propane-1,2-diol; D-Glucose; H2O; 2-Dehydro-D-gluconate; H+; 2 Hydroxymethyl phenol; 2-Phosphoglycolate; 3 Hydroxyphenylacetic acid; L-alanine-D-glutamate-meso-2,6-diaminoheptanedioate; 4-Hydroxybenzaldehyde; 4-Hydroxybenzoate; L-Alanine; Chloride; 5-Dehydro-D-gluconate; Dextrin; Starch; L-Arabinose; L Arabinitol; 4-Aminobutanoate; Acetoacetate; Acetaldehyde; Choline; Phosphate; Acetyl-cystine-bimane; Adenosine; Inosine; Ammonium; Acetamide; Agmatine; 2-Oxoglutarate; L-Malate; D-Alanyl-D-alanine; L-Asparagine; D-Alanine; L-Glutamine; Glycine; L-Serine; L-Threonine; L-Arginine; Allantoin; AMP; Cys-Gly; Maltose; N-Acetyl-D-glucosamine(anhydrous)N-Acetylmuramic acid; D Arabinose; Fe3+; Arbutin; L-Lysine; Ornithine; L-Aspartate; L-Phenylalanine; Arsenite; Arsenate; Potassium; L-Proline; Beta-Alanine; Cellobiose; Bimane; Butanesulfonate; Butanesulfonate; Butyrate (n-C4:0); Benzoate; Calcium; Choline sulfate; Citrate; Magnesium; Mn2+; Co2+; Zinc; Succinate; CMP; CO2; L-Carnitine; Cytosine; Cu2+; Cyanate; O2; L-Glutamate; Cytidine; Deoxyadenosine; DAMP; Decanoate (n-C10:0); DCMP; Deoxycytidine; 2-Dehydro-3-deoxy-D-gluconate; DGMP; Deoxyguanosine; Dihydroxyacetone; D-Lactate; Deoxyribose; D-Serine; DTMP; D-Galacturonate; Ethanolamine; Ethanesulfonate; Ethanesulfonate; Fe2+; Enterochelin; Folate; D-Fructose; L-Fucose; Fumarate; D-Galactose; L-Galactonate; D Galactarate; D-Galactarate; Reduced glutathione; D-Gluconate; D Gluconate; D-Glucarate; D-Glucuronate; Beta-1,3/1,4-glucan (Barley, n=6, Glc beta1->3,4 Glc); Beta-1,3/1,4-glucan (Barley, n=4, Glc beta1->3,4 Glc); Glycerol 3-phosphate; D-Glyceraldehyde; Glycine betaine; (R)-Glycerate; Glycolate; Glycerol; Guanosine; Guanine; Hydrogen sulfide; 3-hydroxycinnamic acid; Protoheme; Hexanesulfonate; L-Histidine; 4-Hydroxyphenylacetate; 3-(3-hydroxy-phenyl)propionate; Hydroquinone; Hypoxanthine; Taurine; Isobutyrate; Isocitrate; L-Idonate; IMP; Myo-Inositol; Isethionic acid; Isethionate; Lactose; L-Lactate; Laminaribiose; Laminarin (n=30 repeat units, beta -1,3 glc); D-Malate; Maltoheptaose; Maltohexaose; L-Methionine; Molybdate; Methanesulfonate; Nitrite; UMP.
Boundary reactions, extracellular space, both ways: Nitrate; Nitric oxide; Uridine; Oxaloacetate; Undecaprenyl diphosphate galactose-rhamnose-mannose-abequose-acetyl; Octanoate (n-C8:0); Orotate; Phenylacetic acid; Phthiocerol dimycocerosate A (Mtb); (R)-Pantothenate; Propionate (n-C3:0); L-Prolinylglycine; Pyruvate; Urate; L-Tryptophan; L-Tyrosine; Spermidine; Urea; D-Ribose; Salmochelin-S4; Salicin; D-Sorbitol; Shikimate; Sucrose; Sulfoacetate; Sulfoacetate; D-tartrate; L-tartrate; Thymidine; Trehalose; Uracil; Xanthine; Xanthosine 5'-phosphate; Xanthosine; Xylotriose; D-Xylose; Xylobiose.
Boundary reactions, cytosol, leaves the system: 4-Hydroxy-benzyl alcohol; Aminoacetaldehyde; Bis-molybdopterin guanine dinucleotide; Siroheme.